Ethanolamine degradation in Pseudomonas nabeulensis

Class: Amine and polyamine degradation. Proteins placed by automatic annotation (unreviewed entries).

Member: ethanolamine ammonia-lyase (EC 4.3.1.7). Genes: eutC (DYL61_11305, A0A4Z0B582), eutB (DYL61_11300, A0A4Z0B5Z5)
  ethanolamine = acetaldehyde + NH4(+) [RHEA:15313]
